A KEGG organism pathway
Organism: Streptomyces lavendulae subsp. lavendulae (Prokaryotes > Bacteria > Actinomycetota > Streptomyces)
Genes are placed on KEGG's reference pathway by orthology. The organism may not use every step.

Reaction sequence 1 (genes listed for only part of it)
Step 1: Palmitoyl-CoA => trans-Hexadec-2-enoyl-CoA. Palmitoyl-CoA + FAD <=> trans-Hexadec-2-enoyl-CoA + FADH2 (R01279, EC 1.3.3.6, 1.3.8.7, 1.3.8.8). Catalysed by acyl-CoA oxidase: mmgC1 (SLAV_01670); acyl-CoA dehydrogenase: SLAV_03290, bbsG1 (SLAV_29015), bbsG2 (SLAV_34450), acrC9 (SLAV_39985); long-chain-acyl-CoA dehydrogenase: mmgC3 (SLAV_07580), acrC5 (SLAV_23980).
Step 2: trans-Hexadec-2-enoyl-CoA <=> (S)-3-Hydroxyhexadecanoyl-CoA. (S)-3-Hydroxyhexadecanoyl-CoA <=> trans-Hexadec-2-enoyl-CoA + H2O (R04738, EC 4.2.1.17). Catalysed by enoyl-CoA hydratase: echA3 (SLAV_12500), echA5 (SLAV_34385); 3-hydroxyacyl-CoA dehydrogenase / enoyl-CoA hydratase / 3-hydroxybutyryl-CoA epimerase: fadJ1 (SLAV_07570).
Step 3: (S)-3-Hydroxyhexadecanoyl-CoA <=> 3-Oxopalmitoyl-CoA. (S)-3-Hydroxyhexadecanoyl-CoA + NAD+ <=> 3-Oxopalmitoyl-CoA + NADH + H+ (R04737, EC 1.1.1.35). Catalysed by 3-hydroxyacyl-CoA dehydrogenase / enoyl-CoA hydratase / 3-hydroxybutyryl-CoA epimerase: fadJ1.
Step 4: 3-Oxopalmitoyl-CoA <=> Tetradecanoyl-CoA + Acetyl-CoA. Tetradecanoyl-CoA + Acetyl-CoA <=> CoA + 3-Oxopalmitoyl-CoA (R03991, EC 2.3.1.16). Catalysed by acetyl-CoA acyltransferase: paaJ2 (SLAV_09930), fadA2 (SLAV_25575), pcaF1 (SLAV_25740), pcaF2 (SLAV_27285).
Step 5: Tetradecanoyl-CoA => trans-Tetradec-2-enoyl-CoA. Tetradecanoyl-CoA + FAD <=> trans-Tetradec-2-enoyl-CoA + FADH2 (R03990, EC 1.3.3.6, 1.3.8.7, 1.3.8.8). Catalysed by acyl-CoA oxidase: mmgC1; acyl-CoA dehydrogenase: SLAV_03290, bbsG1, bbsG2, acrC9; long-chain-acyl-CoA dehydrogenase: mmgC3, acrC5.
Step 6: trans-Tetradec-2-enoyl-CoA <=> (S)-3-Hydroxytetradecanoyl-CoA. (S)-3-Hydroxytetradecanoyl-CoA <=> trans-Tetradec-2-enoyl-CoA + H2O (R04740, EC 4.2.1.17). Catalysed by enoyl-CoA hydratase: echA3, echA5; 3-hydroxyacyl-CoA dehydrogenase / enoyl-CoA hydratase / 3-hydroxybutyryl-CoA epimerase: fadJ1.
Step 7: (S)-3-Hydroxytetradecanoyl-CoA <=> 3-Oxotetradecanoyl-CoA. (S)-3-Hydroxytetradecanoyl-CoA + NAD+ <=> 3-Oxotetradecanoyl-CoA + NADH (R04739, EC 1.1.1.35). Catalysed by 3-hydroxyacyl-CoA dehydrogenase / enoyl-CoA hydratase / 3-hydroxybutyryl-CoA epimerase: fadJ1.
Step 8: 3-Oxotetradecanoyl-CoA <=> Lauroyl-CoA + Acetyl-CoA. Lauroyl-CoA + Acetyl-CoA <=> CoA + 3-Oxotetradecanoyl-CoA (R03858, EC 2.3.1.16). Catalysed by acetyl-CoA acyltransferase: paaJ2, fadA2, pcaF1, pcaF2.
Step 9: Lauroyl-CoA => 2-trans-Dodecenoyl-CoA. Lauroyl-CoA + FAD <=> 2-trans-Dodecenoyl-CoA + FADH2 (R03857, EC 1.3.3.6, 1.3.8.7, 1.3.8.8). Catalysed by acyl-CoA oxidase: mmgC1; acyl-CoA dehydrogenase: SLAV_03290, bbsG1, bbsG2, acrC9; long-chain-acyl-CoA dehydrogenase: mmgC3, acrC5.
Step 10: 2-trans-Dodecenoyl-CoA <=> (S)-3-Hydroxydodecanoyl-CoA. (S)-3-Hydroxydodecanoyl-CoA <=> 2-trans-Dodecenoyl-CoA + H2O (R04170, EC 4.2.1.17). Catalysed by enoyl-CoA hydratase: echA3, echA5; 3-hydroxyacyl-CoA dehydrogenase / enoyl-CoA hydratase / 3-hydroxybutyryl-CoA epimerase: fadJ1.
Step 11: (S)-3-Hydroxydodecanoyl-CoA <=> 3-Oxododecanoyl-CoA. (S)-3-Hydroxydodecanoyl-CoA + NAD+ <=> 3-Oxododecanoyl-CoA + NADH + H+ (R04741, EC 1.1.1.35). Catalysed by 3-hydroxyacyl-CoA dehydrogenase / enoyl-CoA hydratase / 3-hydroxybutyryl-CoA epimerase: fadJ1.
Step 12: 3-Oxododecanoyl-CoA <=> Decanoyl-CoA + Acetyl-CoA. Decanoyl-CoA + Acetyl-CoA <=> CoA + 3-Oxododecanoyl-CoA (R04742, EC 2.3.1.16). Catalysed by acetyl-CoA acyltransferase: paaJ2, fadA2, pcaF1, pcaF2.
Step 13: Decanoyl-CoA => trans-Dec-2-enoyl-CoA. Decanoyl-CoA + FAD <=> trans-Dec-2-enoyl-CoA + FADH2 (R04754, EC 1.3.3.6, 1.3.8.7, 1.3.8.8). Catalysed by acyl-CoA oxidase: mmgC1; acyl-CoA dehydrogenase: SLAV_03290, bbsG1, bbsG2, acrC9; long-chain-acyl-CoA dehydrogenase: mmgC3, acrC5.
Step 14: trans-Dec-2-enoyl-CoA <=> (S)-Hydroxydecanoyl-CoA. (S)-Hydroxydecanoyl-CoA <=> trans-Dec-2-enoyl-CoA + H2O (R04744, EC 4.2.1.17). Catalysed by enoyl-CoA hydratase: echA3, echA5; 3-hydroxyacyl-CoA dehydrogenase / enoyl-CoA hydratase / 3-hydroxybutyryl-CoA epimerase: fadJ1.
Step 15: (S)-Hydroxydecanoyl-CoA <=> 3-Oxodecanoyl-CoA. Reaction R04743. No gene is listed for this step.
Step 16: 3-Oxodecanoyl-CoA <=> Octanoyl-CoA + Acetyl-CoA. Octanoyl-CoA + Acetyl-CoA <=> CoA + 3-Oxodecanoyl-CoA (R03778, EC 2.3.1.16). Catalysed by acetyl-CoA acyltransferase: paaJ2, fadA2, pcaF1, pcaF2.
Step 17: Octanoyl-CoA => trans-Oct-2-enoyl-CoA. Octanoyl-CoA + FAD <=> trans-Oct-2-enoyl-CoA + FADH2 (R03777, EC 1.3.3.6, 1.3.8.7, 1.3.8.8). Catalysed by acyl-CoA oxidase: mmgC1; acyl-CoA dehydrogenase: SLAV_03290, bbsG1, bbsG2, acrC9; long-chain-acyl-CoA dehydrogenase: mmgC3, acrC5.
Step 18: trans-Oct-2-enoyl-CoA <=> (S)-3-Hydroxyoctanoyl-CoA. (S)-3-Hydroxyoctanoyl-CoA <=> trans-Oct-2-enoyl-CoA + H2O (R04746, EC 4.2.1.17). Catalysed by enoyl-CoA hydratase: echA3, echA5; 3-hydroxyacyl-CoA dehydrogenase / enoyl-CoA hydratase / 3-hydroxybutyryl-CoA epimerase: fadJ1.
Step 19: (S)-3-Hydroxyoctanoyl-CoA <=> 3-Oxooctanoyl-CoA. (S)-3-Hydroxyoctanoyl-CoA + NAD+ <=> 3-Oxooctanoyl-CoA + NADH + H+ (R04745, EC 1.1.1.35). Catalysed by 3-hydroxyacyl-CoA dehydrogenase / enoyl-CoA hydratase / 3-hydroxybutyryl-CoA epimerase: fadJ1.
Step 20: 3-Oxooctanoyl-CoA <=> Hexanoyl-CoA + Acetyl-CoA. Hexanoyl-CoA + Acetyl-CoA <=> CoA + 3-Oxooctanoyl-CoA (R04747, EC 2.3.1.16). Catalysed by acetyl-CoA acyltransferase: paaJ2, fadA2, pcaF1, pcaF2.
Step 21: Hexanoyl-CoA => trans-Hex-2-enoyl-CoA. Hexanoyl-CoA + FAD <=> trans-Hex-2-enoyl-CoA + FADH2 (R04751, EC 1.3.3.6, 1.3.8.7, 1.3.8.8). Catalysed by acyl-CoA oxidase: mmgC1; acyl-CoA dehydrogenase: SLAV_03290, bbsG1, bbsG2, acrC9; long-chain-acyl-CoA dehydrogenase: mmgC3, acrC5.
Step 22: trans-Hex-2-enoyl-CoA <=> (S)-Hydroxyhexanoyl-CoA. (S)-Hydroxyhexanoyl-CoA <=> trans-Hex-2-enoyl-CoA + H2O (R04749, EC 4.2.1.17). Catalysed by enoyl-CoA hydratase: echA3, echA5; 3-hydroxyacyl-CoA dehydrogenase / enoyl-CoA hydratase / 3-hydroxybutyryl-CoA epimerase: fadJ1.
Step 23: (S)-Hydroxyhexanoyl-CoA <=> 3-Oxohexanoyl-CoA. (S)-Hydroxyhexanoyl-CoA + NAD+ <=> 3-Oxohexanoyl-CoA + NADH + H+ (R04748, EC 1.1.1.35). Catalysed by 3-hydroxyacyl-CoA dehydrogenase / enoyl-CoA hydratase / 3-hydroxybutyryl-CoA epimerase: fadJ1.
Step 24: 3-Oxohexanoyl-CoA <=> Butanoyl-CoA + Acetyl-CoA. Acetyl-CoA + Butanoyl-CoA <=> CoA + 3-Oxohexanoyl-CoA (R01177, EC 2.3.1.16, 2.3.1.9). Catalysed by acetyl-CoA C-acetyltransferase: fadA1 (SLAV_07575), SLAV_12790, thlA (SLAV_22655), SLAV_32990, fadA2, pcaF2; acetyl-CoA acyltransferase: paaJ2, fadA2, pcaF1, pcaF2.
Step 25: Butanoyl-CoA => Crotonoyl-CoA. Butanoyl-CoA + FAD <=> FADH2 + Crotonoyl-CoA (R01175, EC 1.3.3.6, 1.3.8.7). Catalysed by acyl-CoA oxidase: mmgC1; acyl-CoA dehydrogenase: SLAV_03290, bbsG1, bbsG2, acrC9.
Step 26: Crotonoyl-CoA <=> (S)-3-Hydroxybutanoyl-CoA. (S)-3-Hydroxybutanoyl-CoA <=> Crotonoyl-CoA + H2O (R03026, EC 4.2.1.17). Catalysed by enoyl-CoA hydratase: echA3, echA5; 3-hydroxyacyl-CoA dehydrogenase / enoyl-CoA hydratase / 3-hydroxybutyryl-CoA epimerase: fadJ1.
Step 27: (S)-3-Hydroxybutanoyl-CoA <=> Acetoacetyl-CoA. (S)-3-Hydroxybutanoyl-CoA + NAD+ <=> Acetoacetyl-CoA + NADH + H+ (R01975, EC 1.1.1.35). Catalysed by 3-hydroxyacyl-CoA dehydrogenase / enoyl-CoA hydratase / 3-hydroxybutyryl-CoA epimerase: fadJ1.
Step 28: Acetoacetyl-CoA <=> Acetyl-CoA. 2 Acetyl-CoA <=> CoA + Acetoacetyl-CoA (R00238, EC 2.3.1.16, 2.3.1.9). Catalysed by acetyl-CoA C-acetyltransferase: fadA1, SLAV_12790, thlA, SLAV_32990, fadA2, pcaF2; acetyl-CoA acyltransferase: paaJ2, fadA2, pcaF1, pcaF2.

Further reactions
* Hexadecanoic acid <=> Palmitoyl-CoA. ATP + Hexadecanoic acid + CoA <=> AMP + Palmitoyl-CoA + Diphosphate (R01280, EC 6.2.1.3). Catalysed by long-chain-fatty-acid---CoA ligase: SLAV_07815, lcfB2 (SLAV_08185), SLAV_21845, SLAV_21870, SLAV_24750, SLAV_26545, lcfB4 (SLAV_29000), SLAV_32915, SLAV_39935.
* (S)-3-Hydroxybutanoyl-CoA <=> (R)-3-Hydroxybutanoyl-CoA (R03276, EC 5.1.2.3). Catalysed by 3-hydroxyacyl-CoA dehydrogenase / enoyl-CoA hydratase / 3-hydroxybutyryl-CoA epimerase: fadJ1.
* Glutaryl-CoA => Crotonoyl-CoA. Glutaryl-CoA + FAD <=> FADH2 + Crotonoyl-CoA + CO2 (R02487, EC 1.3.8.6). Catalysed by glutaryl-CoA dehydrogenase: mmgC14 (SLAV_28710).
* Primary alcohol <=> Aldehyde. Primary alcohol + NAD+ <=> Aldehyde + NADH + H+ (R00623, EC 1.1.1.1). Catalysed by S-(hydroxymethyl)glutathione dehydrogenase / alcohol dehydrogenase: adhD (SLAV_25765), SLAV_28945; alcohol dehydrogenase, propanol-preferring: adhT1 (SLAV_33455).
* Aldehyde <=> Fatty acid. Aldehyde + NAD+ + H2O <=> Fatty acid + NADH + H+ (R00631, EC 1.2.1.3). Catalysed by aldehyde dehydrogenase (NAD+): aldA (SLAV_15000), yfmT (SLAV_20955), geoB (SLAV_25615), ald2 (SLAV_28940), puuC (SLAV_30305).
* Oxidized rubredoxin => Reduced rubredoxin. 2 Reduced rubredoxin + NAD+ + H+ <=> 2 Oxidized rubredoxin + NADH (R02000, EC 1.18.1.3). Catalysed by 3-phenylpropionate/trans-cinnamate dioxygenase ferredoxin reductase component: thcD2 (SLAV_25040), thcD3 (SLAV_26690).

Name of this pathway: Fatty acid degradation - Streptomyces lavendulae subsp. lavendulae
KEGG pathway slx00071
Class: Metabolism > Lipid metabolism

Modules complete in this genome
* beta-Oxidation, acyl-CoA synthesis (M00086)
* beta-Oxidation (M00087)
